# Cadherin signaling - Temnothorax nylanderi
KEGG pathway tny04519
Organism: Temnothorax nylanderi (Eukaryotes > Animals > Insects > Hymenoptera)
Projected from a reference pathway through KEGG orthologs, so not all of it need apply to this organism.
Only part of this genome's gene assignments is listed here.

## Interactions and regulation (reference wiring, genes placed by orthology)
  Key: -> activation, -| inhibition, => induced expression, =| repressed expression, --- binding, -+- dissociation, ..> indirect effect, -/- lost interaction, ... state change.
  the complex of Abi + Hspc300 + Sra-1 -> Arpc5 group (Arpc5, Arpc4, Arpc3a, Arpc1, Arp3, Arpc2)
  Wnt10 group (Wnt10, 139767845 [WNT4], 139772199 [WNT5], 139785565 [WNT6], 139768454 [WNT11]) -> Fz2/Fz
  Fz2/Fz -> Dsh
  Dsh -| 139779028 [APC]
  P120ctn -> Vav
  P120ctn -| Rho1
  Rho1 -> 139780484 [ROCK1]
  139773147 [CTNNB1] -> 139773147 [CTNNB1] (indirect effect)
  139773147 [CTNNB1] -+- Alpha-cat
  139773147 [CTNNB1] -> 139771314 [EP300]
  P120ctn -> Rhogapp190
  Rhogapp190 -| Rho1
  139773147 [CTNNB1] --- Alpha-cat
  Alpha-cat --- Jub; Vinc/Actn
  Alpha-cat -> Mer
  Jub -| Wts
  Mer -> 139769472 [SAV1]
  139769472 [SAV1] -> Wts (phosphorylation)
  Tao -> Lic (phosphorylation)
  Lic -> 139783990 [P38] (phosphorylation)
  139783990 [P38] -> Tao
  Egfr -> Ras64b/Ras85d/139777146 [MRAS] (indirect effect)
  the complex of Abi + Hspc300 + Sra-1 -> Arpc5 group
  139776704 [SHOC2] -> Ras64b/Ras85d/139777146 [MRAS]
  Cad99c --- the complex of Lhfpl/139768867 [LHFPL] + 139770011 [TMIE] + 139786793 [CIB2]
  Sans/139771845 [USH1C] --- Ck
  Wnt10 group -> Fz2/Fz
  Fz2/Fz -> 139773147 [CTNNB1] (indirect effect)
  139773147 [CTNNB1] -> 139771314 [EP300]
  Ft --- 139778091 [MPP5]
  Stan --- the complex of Stan + Vang
  139772199 [WNT5]/139768454 [WNT11] -> the complex of Stan + Fz2/Fz
  the complex of Stan + Fz2/Fz -> Dsh
  Dsh -> Daam
  Daam -+- Rho1
  Rho1 -> Bsk (indirect effect)

## Genes
  139767845: wingless-type MMTV integration site family, member 4 [K00408]
  139772199: wingless-type MMTV integration site family, member 5 [K00444]
  139785565: wingless-type MMTV integration site family, member 6 [K00445]
  Wnt10 (139783595): wingless-type MMTV integration site family, member 10 [K01357]
  139768454: wingless-type MMTV integration site family, member 11 [K01384]
  139779028: adenomatosis polyposis coli protein [K02085]
  139773147: catenin beta 1 [K02105]
  Dsh (139769756): segment polarity protein dishevelled [K02353]
  Fz2 (139778639): frizzled 5/8 [K02375]
  Fz (139771002): frizzled 1/7 [K02432]
  Egfr (139778204): epidermal growth factor receptor [K04361; EC 2.7.10.1]
  Cad96ca (139771374): fibroblast growth factor receptor 1 [K04362; EC 2.7.10.1]
  Rl (139770138): mitogen-activated protein kinase 1/3 [K04371; EC 2.7.11.24]
  Tao (139770652): thousand and one amino acid protein kinase [K04429; EC 2.7.11.1]
  Lic (139771708): mitogen-activated protein kinase kinase 3 [K04432; EC 2.7.12.2]
  Bsk (139777522): mitogen-activated protein kinase 8/9/10 (c-Jun N-terminal kinase) [K04440; EC 2.7.11.24]
  139783990: p38 MAP kinase [K04441; EC 2.7.11.24]
  139771314: E1A/CREB-binding protein [K04498; EC 2.3.1.48]
  Psn (139774370): presenilin 1 [K04505; EC 3.4.23.-]
  Vang (139772791): vang-like [K04510]
  Daam (139777779): dishevelled associated activator of morphogenesis [K04512]
  Rho1 (139777342): Ras homolog gene family, member A [K04513]
  139780484: Rho-associated protein kinase 1 [K04514; EC 2.7.11.39]
  Stan (139772643): cadherin EGF LAG seven-pass G-type receptor 1 [K04600]
  Dnt (139775129): RYK receptor-like tyrosine kinase [K05128; EC 2.7.10.1]
  139780664: RYK receptor-like tyrosine kinase [K05128; EC 2.7.10.1]
  Rdl (139768854): gamma-aminobutyric acid receptor subunit beta [K05181]
  Lcch3 (139771311): gamma-aminobutyric acid receptor subunit beta [K05181]
  Alpha-cat (139778952): catenin alpha [K05691]
  Actn (139771570): actinin alpha 1/4 [K05699]
  Vinc (139775056): vinculin [K05700]
  Vav (139776366): guanine nucleotide exchange factor VAV [K05730]
  Rhogapp190 (139777334): glucocorticoid receptor DNA-binding factor 1 [K05732]
  Sra-1 (139773974): cytoplasmic FMR1 interacting protein [K05749]
  Abi (139774991): abl interactor 2 [K05751]
  Hspc300 (139772586): chromosome 3 open reading frame 10 [K05752]
  Arpc5 (139773625): actin related protein 2/3 complex, subunit 5 [K05754]
  Arpc4 (139775430): actin related protein 2/3 complex, subunit 4 [K05755]
  Arpc3a (139775917): actin related protein 2/3 complex, subunit 3 [K05756]
  Arpc1 (139769736): actin related protein 2/3 complex, subunit 1A/1B [K05757]
  Arpc2 (139770008): actin related protein 2/3 complex, subunit 2 [K05758]
  139778091: MAGUK p55 subfamily member 5 [K06091]
  Pen-2 (139780259): presenilin enhancer 2 [K06170]
  Nct (139768619): nicastrin [K06171]
  Aph-1 (139779444): gamma-secretase subunit APH-1 [K06172]
  14-3-3epsilon (139778884): 14-3-3 protein epsilon [K06630]
  139771283: disintegrin and metalloproteinase domain-containing protein 10 [K06704; EC 3.4.24.81]
  Kuz (139773962): disintegrin and metalloproteinase domain-containing protein 10 [K06704; EC 3.4.24.81]
  Ras85d (139772731): GTPase KRas [K07827]
  Ras64b (139777606): Ras-related protein R-Ras2 [K07830]
  139777146: Ras-related protein M-Ras [K07831]
  Wts (139783777): serine/threonine-protein kinase LATS1/2 [K08791; EC 2.7.11.1]
  139769561: casein kinase 1, alpha [K08957; EC 2.7.11.1]
  Ck (139769419): myosin VIIa [K10359]
  14-3-3zeta (139767790): 14-3-3 protein beta/theta/zeta [K16197]
  Cad99c (139773979): protocadherin-15 [K16500]
  Ft (139772140): protocadherin Fat 4 [K16669]
  Jub (139776403): LIM domain-containing protein [K16682]
  Mer (139780860): merlin [K16684]
  139769472: scaffold protein salvador [K16686]
  Arp3 (139768237): actin-related protein 3 [K18584]
  139776704: leucine-rich repeat protein SHOC2 [K19613]
  139771845: harmonin [K21877]
  Sans (139777079): Usher syndrome type-1G protein [K21878]
  P120ctn (139777040): catenin delta-2 [K23491]
  139786793: calcium and integrin-binding protein 2 [K23837]
  139768867: LHFPL tetraspan subfamily member protein [K23893]
  Lhfpl (139773553): LHFPL tetraspan subfamily member protein [K23893]
  139770011: transmembrane inner ear expressed protein [K23907]
